DTTP biosynthesis in Xiphophorus couchianus

Class: Pyrimidine metabolism. Proteins placed by automatic annotation (unreviewed entries).

Member: thymidylate synthase (EC 2.1.1.45). Genes: ENSXCOG00000011804.1 (A0A3B5LXK2)
  dUMP + (6R)-5,10-methylene-5,6,7,8-tetrahydrofolate = 7,8-dihydrofolate + dTMP [RHEA:12104]
